One subsystem of EMBL GEMs Desulfurobacterium thermolithotrophum DSM 11699, a genome-scale metabolic model of Desulfurobacterium thermolithotrophum DSM 11699: 30 reactions and 3 genes.
The model file names no subsystems; reactions are grouped by the subsystem or pathway that their identifiers have in BiGG, VMH, KEGG or MetaCyc, so a group may be only a fragment of its pathway.

reaction | equation | compartment | EC | gene rule | PMID
Acyl-CoA dehydrogenase (tetradecanoyl-CoA) | FAD + Tetradecanoyl-CoA (n-C14:0CoA) ⇌ FADH2 + Trans-Tetradec-2-enoyl-CoA | cytosol | 1.3.99.3 | - | -
3-cis-2-trans-enoyl-CoA isomerase | Tetradecenoyl-CoA (n-C14:1CoA) ⇌ Trans-Tetradec-2-enoyl-CoA | cytosol | 5.3.3.8 | WP_013639068.1 | -
3-cis-2-trans-enoyl-CoA isomerase | Hexadecenoyl-CoA (n-C16:1CoA) ⇌ Trans-Hexadec-2-enoyl-CoA | cytosol | 5.3.3.8 | WP_013639068.1 | -
Acyl-CoA dehydrogenase (hexadecanoyl-CoA) | FAD + Palmitoyl-CoA (n-C16:0CoA) ⇌ FADH2 + Trans-Hexadec-2-enoyl-CoA | cytosol | 1.3.99.3 | - | -
3-hydroxyacyl-CoA dehydratase (3-hydroxyhexadecanoyl-CoA) | (S)-3-Hydroxyhexadecanoyl-CoA ⇌ H2O + Trans-Hexadec-2-enoyl-CoA | cytosol | 4.2.1.74 | - | -
3-cis-2-trans-enoyl-CoA isomerase | Octadecenoyl-CoA (n-C18:1CoA) ⇌ Trans-Octadec-2-enoyl-CoA | cytosol | 5.3.3.8 | WP_013639068.1 | -
3-hydroxyacyl-CoA dehydratase (3-hydroxyoctadecanoyl-CoA) | (S)-3-Hydroxyoctadecanoyl-CoA ⇌ H2O + Trans-Octadec-2-enoyl-CoA | cytosol | 4.2.1.134 | - | -
3-hydroxyacyl-CoA dehydratase (3-hydroxybutanoyl-CoA) | (S)-3-Hydroxybutanoyl-CoA ⇌ Crotonoyl-CoA + H2O | cytosol | 4.2.1.55 | - | -
3-hydroxyacyl-CoA dehydrogenase (acetoacetyl-CoA) | (S)-3-Hydroxybutanoyl-CoA + NAD+ → Acetoacetyl-CoA + H+ + NADH | cytosol | 1.1.1.35 | WP_013639068.1 | -
Acetyl-CoA C-acetyltransferase | 2 Acetyl-CoA ⇌ Acetoacetyl-CoA + CoA | cytosol | 2.3.1.9 | - | -
3-hydroxyacyl-CoA dehydrogenase (3-oxohexadecanoyl-CoA) | (S)-3-Hydroxyhexadecanoyl-CoA + NAD+ → 3-Oxohexadecanoyl-CoA + H+ + NADH | cytosol | 1.1.1.35 | WP_013639068.1 | -
Acetyl-CoA C-acyltransferase (tetradecanoyl-CoA) (r) | Acetyl-CoA + Tetradecanoyl-CoA (n-C14:0CoA) ⇌ 3-Oxohexadecanoyl-CoA + CoA | cytosol | 2.3.1.9 | - | -
3-hydroxyacyl-CoA dehydrogenase (3-oxooctadecanoyl-CoA) | (S)-3-Hydroxyoctadecanoyl-CoA + NAD+ → 3-Oxooctadecanoyl-CoA + H+ + NADH | cytosol | 1.1.1.35 | WP_013639068.1 | -
Acetyl-CoA acyltransferase (hexadecanoyl-CoA), (r) | 3-Oxooctadecanoyl-CoA + CoA ⇌ Acetyl-CoA + Palmitoyl-CoA (n-C16:0CoA) | cytosol | - | - | -
Acetyl-CoA carboxylase | Acetyl-CoA + ATP + Bicarbonate → ADP + H+ + Malonyl-CoA + Phosphate | cytosol | 6.4.1.2 | - | -
Malonyl-CoA-ACP transacylase | Acyl carrier protein + Malonyl-CoA ⇌ CoA + Malonyl-[acyl-carrier protein] | cytosol | 2.3.1.86 | - | -
Beta-ketoacyl-ACP synthase | Acetyl-ACP + H+ + Malonyl-[acyl-carrier protein] → Acyl carrier protein + Acetoacetyl-ACP + CO2 | cytosol | 2.3.1.86 | WP_013638169.1 or WP_013638475.1 | -
Acetyl-CoA ACP transacylase | Acyl carrier protein + Acetyl-CoA ⇌ Acetyl-ACP + CoA | cytosol | 2.3.1.86 | WP_013638169.1 or WP_013638475.1 | -
Beta-ketoacyl-ACP synthase (2) | Acetyl-CoA + H+ + Malonyl-[acyl-carrier protein] → Acetoacetyl-ACP + CO2 + CoA | cytosol | 2.3.1.180 | WP_013638169.1 or WP_013638475.1 | -
Malonyl-ACP decarboxylase | H+ + Malonyl-[acyl-carrier protein] → Acetyl-ACP + CO2 | cytosol | 4.1.1.87 | WP_013638169.1 or WP_013638475.1 | -
3-hydroxyacyl-CoA dehydrogenase (3-oxohexanoyl-CoA) | 3-Oxohexanoyl-CoA + H+ + NADH ⇌ (S)-3-Hydroxyhexanoyl-CoA + NAD+ | cytosol | 1.1.1.35 | - | -
3-hydroxyacyl-CoA dehydrogenase (3-oxohexanoyl-CoA) | (S)-3-Hydroxyhexanoyl-CoA + NAD+ → 3-Oxohexanoyl-CoA + H+ + NADH | cytosol | 1.1.1.35 | WP_013639068.1 | -
3-hydroxyacyl-CoA dehydrogenase (3-oxooctanoyl-CoA) | 3-Oxooctanoyl-CoA + H+ + NADH ⇌ (S)-3-Hydroxyoctanoyl-CoA + NAD+ | cytosol | 1.1.1.35 | - | -
3-hydroxyacyl-CoA dehydrogenase (3-oxooctanoyl-CoA) | (S)-3-Hydroxyoctanoyl-CoA + NAD+ → 3-Oxooctanoyl-CoA + H+ + NADH | cytosol | 1.1.1.35 | WP_013639068.1 | -
3-hydroxyacyl-CoA dehydrogenase (3-oxodecanoyl-CoA) | 3-Oxodecanoyl-CoA + H+ + NADH ⇌ (S)-3-Hydroxydecanoyl-CoA + NAD+ | cytosol | 1.1.1.35 | - | -
3-hydroxyacyl-CoA dehydrogenase (3-oxodecanoyl-CoA) | (S)-3-Hydroxydecanoyl-CoA + NAD+ → 3-Oxodecanoyl-CoA + H+ + NADH | cytosol | 1.1.1.35 | WP_013639068.1 | -
3-hydroxyacyl-CoA dehydrogenase (3-oxododecanoyl-CoA) | 3-Oxododecanoyl-CoA + H+ + NADH ⇌ (S)-3-Hydroxydodecanoyl-CoA + NAD+ | cytosol | 1.1.1.35 | - | -
3-hydroxyacyl-CoA dehydrogenase (3-oxododecanoyl-CoA) | (S)-3-Hydroxydodecanoyl-CoA + NAD+ → 3-Oxododecanoyl-CoA + H+ + NADH | cytosol | 1.1.1.35 | WP_013639068.1 | -
3-hydroxyacyl-CoA dehydrogenase (3-oxotetradecanoyl-CoA) | 3-Oxotetradecanoyl-CoA + H+ + NADH ⇌ (S)-3-Hydroxytetradecanoyl-CoA + NAD+ | cytosol | 1.1.1.35 | - | -
3-hydroxyacyl-CoA dehydrogenase (3-oxotetradecanoyl-CoA) | (S)-3-Hydroxytetradecanoyl-CoA + NAD+ → 3-Oxotetradecanoyl-CoA + H+ + NADH | cytosol | 1.1.1.35 | WP_013639068.1 | -

Genes: WP_013638169.1, WP_013638475.1, WP_013639068.1

Subsystem: Membrane Lipid Metabolism